One subsystem of EMBL GEMs Lactobacillus senmaizukei DSM 21775 NBRC 103853, a genome-scale metabolic model of Lactobacillus senmaizukei DSM 21775 NBRC 103853: 103 reactions and 26 genes.
The model file names no subsystems; reactions are grouped by the subsystem or pathway that their identifiers have in BiGG, VMH, KEGG or MetaCyc, so a group may be only a fragment of its pathway.

reaction | equation | compartment | EC | gene rule | PMID
3-oxoacyl-[acyl-carrier-protein] reductase (n-C4:0) | Acetoacetyl-ACP + H+ + NADPH <=> (3R)-3-Hydroxyacyl-[acyl-carrier protein] + NADP+ | cytosol | 1.1.1.100 | WP_041095675.1 | -
3-hydroxyacyl-[acyl-carrier-protein] dehydratase (n-C4:0) | (3R)-3-Hydroxyacyl-[acyl-carrier protein] => But-2-enoyl-[acyl-carrier protein] + H2O | cytosol | 4.2.1.58 | WP_041095665.1 | -
Enoyl-[acyl-carrier-protein] reductase (NADH) (n-C4:0) | But-2-enoyl-[acyl-carrier protein] + H+ + NADH => Butyryl-ACP (n-C4:0ACP) + NAD+ | cytosol | 2.3.1.- | WP_061777542.1 | -
3-oxoacyl-[acyl-carrier-protein] synthase (n-C6:0) | Butyryl-ACP (n-C4:0ACP) + H+ + Malonyl-[acyl-carrier protein] => 3-Oxohexanoyl-[acyl-carrier protein] + Acyl carrier protein + CO2 | cytosol | 2.3.1.86 | WP_041095677.1 or WP_061777535.1 | -
3-oxoacyl-[acyl-carrier-protein] reductase (n-C6:0) | 3-Oxohexanoyl-[acyl-carrier protein] + H+ + NADPH <=> (R)-3-Hydroxyhexanoyl-[acyl-carrier protein] + NADP+ | cytosol | 2.3.1.86 | WP_041095675.1 | -
3-hydroxyacyl-[acyl-carrier-protein] dehydratase (n-C6:0) | (R)-3-Hydroxyhexanoyl-[acyl-carrier protein] => H2O + Trans-Hex-2-enoyl-[acyl-carrier protein] | cytosol | 4.2.1.59 | WP_041095665.1 | -
Enoyl-[acyl-carrier-protein] reductase (NADH) (n-C6:0) | H+ + NADH + Trans-Hex-2-enoyl-[acyl-carrier protein] => Hexanoyl-ACP (n-C6:0ACP) + NAD+ | cytosol | 2.3.1.- | WP_061777542.1 | -
3-oxoacyl-[acyl-carrier-protein] synthase (n-C8:0) | H+ + Hexanoyl-ACP (n-C6:0ACP) + Malonyl-[acyl-carrier protein] => 3-Oxooctanoyl-[acyl-carrier protein] + Acyl carrier protein + CO2 | cytosol | 2.3.1.86 | WP_041095677.1 or WP_061777535.1 | -
3-oxoacyl-[acyl-carrier-protein] reductase (n-C8:0) | 3-Oxooctanoyl-[acyl-carrier protein] + H+ + NADPH <=> (R)-3-Hydroxyoctanoyl-[acyl-carrier protein] + NADP+ | cytosol | 2.3.1.86 | WP_041095675.1 | -
3-hydroxyacyl-[acyl-carrier-protein] dehydratase (n-C8:0) | (R)-3-Hydroxyoctanoyl-[acyl-carrier protein] => H2O + Trans-Oct-2-enoyl-[acyl-carrier protein] | cytosol | 4.2.1.59 | WP_041095665.1 | -
Enoyl-[acyl-carrier-protein] reductase (NADH) (n-C8:0) | H+ + NADH + Trans-Oct-2-enoyl-[acyl-carrier protein] => NAD+ + Octanoyl-ACP (n-C8:0ACP) | cytosol | 2.3.1.- | WP_061777542.1 | -
3-oxoacyl-[acyl-carrier-protein] synthase (n-C10:0) | H+ + Malonyl-[acyl-carrier protein] + Octanoyl-ACP (n-C8:0ACP) => 3-Oxodecanoyl-[acyl-carrier protein] + Acyl carrier protein + CO2 | cytosol | 2.3.1.86 | WP_041095677.1 or WP_061777535.1 | -
3-oxoacyl-[acyl-carrier-protein] reductase (n-C10:0) | 3-Oxodecanoyl-[acyl-carrier protein] + H+ + NADPH <=> (R)-3-Hydroxydecanoyl-[acyl-carrier protein] + NADP+ | cytosol | 2.3.1.86 | WP_041095675.1 | -
3-hydroxyacyl-[acyl-carrier-protein] dehydratase (n-C10:0) | (R)-3-Hydroxydecanoyl-[acyl-carrier protein] => H2O + Trans-Dec-2-enoyl-[acyl-carrier protein] | cytosol | 4.2.1.59 | WP_041095665.1 | -
Enoyl-[acyl-carrier-protein] reductase (NADH) (n-C10:0) | H+ + NADH + Trans-Dec-2-enoyl-[acyl-carrier protein] => Decanoyl-ACP (n-C10:0ACP) + NAD+ | cytosol | 2.3.1.- | WP_061777542.1 | -
3-oxoacyl-[acyl-carrier-protein] synthase (n-C12:0) | Decanoyl-ACP (n-C10:0ACP) + H+ + Malonyl-[acyl-carrier protein] => 3-Oxododecanoyl-[acyl-carrier protein] + Acyl carrier protein + CO2 | cytosol | 2.3.1.86 | WP_041095677.1 or WP_061777535.1 | -
3-oxoacyl-[acyl-carrier-protein] reductase (n-C12:0) | 3-Oxododecanoyl-[acyl-carrier protein] + H+ + NADPH <=> (R)-3-Hydroxydodecanoyl-[acyl-carrier protein] + NADP+ | cytosol | 2.3.1.86 | WP_041095675.1 | -
3-hydroxyacyl-[acyl-carrier-protein] dehydratase (n-C12:0) | (R)-3-Hydroxydodecanoyl-[acyl-carrier protein] => H2O + Trans-Dodec-2-enoyl-[acyl-carrier protein] | cytosol | 4.2.1.59 | WP_041095665.1 | -
Enoyl-[acyl-carrier-protein] reductase (NADH) (n-C12:0) | H+ + NADH + Trans-Dodec-2-enoyl-[acyl-carrier protein] => Dodecanoyl-ACP (n-C12:0ACP) + NAD+ | cytosol | 2.3.1.- | WP_061777542.1 | -
3-oxoacyl-[acyl-carrier-protein] synthase (n-C14:0) | Dodecanoyl-ACP (n-C12:0ACP) + H+ + Malonyl-[acyl-carrier protein] => 3-Oxotetradecanoyl-[acyl-carrier protein] + Acyl carrier protein + CO2 | cytosol | 2.3.1.86 | WP_041095677.1 or WP_061777535.1 | -
3-oxoacyl-[acyl-carrier-protein] reductase (n-C14:0) | 3-Oxotetradecanoyl-[acyl-carrier protein] + H+ + NADPH <=> (R)-3-Hydroxytetradecanoyl-[acyl-carrier protein] + NADP+ | cytosol | 2.3.1.86 | WP_041095675.1 | -
3-hydroxyacyl-[acyl-carrier-protein] dehydratase (n-C14:0) | (R)-3-Hydroxytetradecanoyl-[acyl-carrier protein] => H2O + Trans-Tetradec-2-enoyl-[acyl-carrier protein] | cytosol | 4.2.1.59 | WP_041095665.1 | -
Enoyl-[acyl-carrier-protein] reductase (NADH) (n-C14:0) | H+ + NADH + Trans-Tetradec-2-enoyl-[acyl-carrier protein] => Myristoyl-ACP (n-C14:0ACP) + NAD+ | cytosol | 2.3.1.- | WP_061777542.1 | -
3-oxoacyl-[acyl-carrier-protein] synthase (n-C16:0) | H+ + Malonyl-[acyl-carrier protein] + Myristoyl-ACP (n-C14:0ACP) => 3-Oxohexadecanoyl-[acyl-carrier protein] + Acyl carrier protein + CO2 | cytosol | 2.3.1.86 | WP_041095677.1 or WP_061777535.1 | -
3-oxoacyl-[acyl-carrier-protein] reductase (n-C16:0) | 3-Oxohexadecanoyl-[acyl-carrier protein] + H+ + NADPH <=> R-3-hydroxypalmitoyl-[acyl-carrier protein] + NADP+ | cytosol | 2.3.1.86 | WP_041095675.1 | -
3-hydroxyacyl-[acyl-carrier-protein] dehydratase (n-C16:0) | R-3-hydroxypalmitoyl-[acyl-carrier protein] => H2O + Trans-Hexadec-2-enoyl-[acyl-carrier protein] | cytosol | 4.2.1.59 | WP_041095665.1 | -
Enoyl-[acyl-carrier-protein] reductase (NADH) (n-C16:0) | H+ + NADH + Trans-Hexadec-2-enoyl-[acyl-carrier protein] => NAD+ + Palmitoyl-ACP (n-C16:0ACP) | cytosol | 1.3.1.9 | WP_061777542.1 | -
3-oxoacyl-[acyl-carrier-protein] synthase (n-C18:0) | H+ + Malonyl-[acyl-carrier protein] + Palmitoyl-ACP (n-C16:0ACP) => 3-Oxooctadecanoyl-[acyl-carrier protein] + Acyl carrier protein + CO2 | cytosol | 2.3.1.41 | WP_041095677.1 or WP_061777535.1 | -
3-oxoacyl-[acyl-carrier-protein] reductase (n-C18:0) | 3-Oxooctadecanoyl-[acyl-carrier protein] + H+ + NADPH <=> (R)-3-Hydroxyoctadecanoyl-[acyl-carrier protein] + NADP+ | cytosol | 1.1.1.100 | WP_041095675.1 | -
3-hydroxyacyl-[acyl-carrier-protein] dehydratase (n-C18:0) | (R)-3-Hydroxyoctadecanoyl-[acyl-carrier protein] => H2O + Trans-octadec-2-enoyl-[acyl-carrier protein] | cytosol | 4.2.1.61 | WP_041095665.1 | -
Enoyl-[acyl-carrier-protein] reductase (NADH) (n-C18:0) | H+ + NADH + Trans-octadec-2-enoyl-[acyl-carrier protein] => NAD+ + Octadecanoyl-ACP (n-C18:0ACP) | cytosol | 1.3.1.9 | WP_061777542.1 | -
Enoyl-[acyl-carrier-protein] reductase (NADPH) (n-C18:0) | H+ + NADPH + Trans-octadec-2-enoyl-[acyl-carrier protein] => NADP+ + Octadecanoyl-ACP (n-C18:0ACP) | cytosol | 1.3.1.10 | WP_061777542.1 | -
Acyl-[acyl-carrier-protein] synthetase (n-C14:0) | Acyl carrier protein + ATP + Tetradecanoate (n-C14:0) => AMP + Myristoyl-ACP (n-C14:0ACP) + Diphosphate | cytosol | 6.2.1.20 | - | -
Acyl-[acyl-carrier-protein] synthetase  (n-C14:1) | Acyl carrier protein + ATP + Tetradecenoate (n-C14:1) => AMP + Diphosphate + Cis-tetradec-7-enoyl-[acyl-carrier protein] (n-C14:1) | cytosol | 6.2.1.20 | - | -
3-oxoacyl-[acyl-carrier-protein] synthase (n-C16:1) | H+ + Malonyl-[acyl-carrier protein] + Cis-tetradec-7-enoyl-[acyl-carrier protein] (n-C14:1) => 3-oxo-cis-palm-9-eoyl-[acyl-carrier protein] + Acyl carrier protein + CO2 | cytosol | 2.3.1.41 | WP_041095677.1 or WP_061777535.1 | -
3-oxoacyl-[acyl-carrier-protein] reductase (n-C16:1) | 3-oxo-cis-palm-9-eoyl-[acyl-carrier protein] + H+ + NADPH => (R)-3-hydroxy-cis-palm-9-eoyl-[acyl-carrier protein] + NADP+ | cytosol | 1.1.1.100 | WP_041095675.1 | -
3-hydroxyacyl-[acyl-carrier-protein] dehydratase (n-C16:1) | (R)-3-hydroxy-cis-palm-9-eoyl-[acyl-carrier protein] => H2O + Trans-3-cis-9-palmitoleoyl-[acyl-carrier protein] | cytosol | 4.2.1.61 | WP_041095665.1 | -
Enoyl-[acyl-carrier-protein] reductase (NADH) (n-C16:1) | H+ + NADH + Trans-3-cis-9-palmitoleoyl-[acyl-carrier protein] => Cis-hexadec-9-enoyl-[acyl-carrier protein] (n-C16:1) + NAD+ | cytosol | 1.3.1.9 | WP_061777542.1 | -
3-oxoacyl-[acyl-carrier-protein] synthase (n-C18:1) | H+ + Cis-hexadec-9-enoyl-[acyl-carrier protein] (n-C16:1) + Malonyl-[acyl-carrier protein] => 3-oxo-cis-vacc-11-enoyl-[acyl-carrier protein] + Acyl carrier protein + CO2 | cytosol | 2.3.1.179 | WP_041095677.1 or WP_061777535.1 | -
3-oxoacyl-[acyl-carrier-protein] reductase (n-C18:1) | 3-oxo-cis-vacc-11-enoyl-[acyl-carrier protein] + H+ + NADPH => (R)-3-hydroxy-cis-vacc-11-enoyl-[acyl-carrier protein] + NADP+ | cytosol | 1.1.1.100 | WP_041095675.1 | -
3-hydroxyacyl-[acyl-carrier-protein] dehydratase (n-C18:1) | (R)-3-hydroxy-cis-vacc-11-enoyl-[acyl-carrier protein] => H2O + Trans-3-cis-11-vacceoyl-[acyl-carrier protein] | cytosol | 4.2.1.61 | WP_041095665.1 | -
Enoyl-[acyl-carrier-protein] reductase (NADH) (n-C18:1) | H+ + NADH + Trans-3-cis-11-vacceoyl-[acyl-carrier protein] => NAD+ + Cis-octadec-11-enoyl-[acyl-carrier protein] (n-C18:1) | cytosol | 1.3.1.9 | WP_061777542.1 | -
Enoyl-[acyl-carrier-protein] reductase (NADPH) (n-C18:1) | H+ + NADPH + Trans-3-cis-11-vacceoyl-[acyl-carrier protein] => NADP+ + Cis-octadec-11-enoyl-[acyl-carrier protein] (n-C18:1) | cytosol | 1.3.1.10 | WP_061777542.1 | -
Acyl-[acyl-carrier-protein] synthetase  (n-C16:0) | Acyl carrier protein + ATP + Hexadecanoate (n-C16:0) => AMP + Palmitoyl-ACP (n-C16:0ACP) + Diphosphate | cytosol | 6.2.1.20 | - | -
Acyl-[acyl-carrier-protein] synthetase  (n-C16:1) | Acyl carrier protein + ATP + Hexadecenoate (n-C16:1) => AMP + Cis-hexadec-9-enoyl-[acyl-carrier protein] (n-C16:1) + Diphosphate | cytosol | - | - | -
Acyl-[acyl-carrier-protein] synthetase  (n-C18:0) | Acyl carrier protein + ATP + Octadecanoate (n-C18:0) => AMP + Octadecanoyl-ACP (n-C18:0ACP) + Diphosphate | cytosol | 6.2.1.20 | - | -
Acyl-[acyl-carrier-protein] synthetase  (n-C12:0) | Acyl carrier protein + ATP + Dodecanoate (n-C12:0) => AMP + Dodecanoyl-ACP (n-C12:0ACP) + Diphosphate | cytosol | 6.2.1. | - | -
Enoyl-[acyl-carrier-protein] reductase (NADPH) (n-C16:1) | H+ + NADPH + Trans-3-cis-9-palmitoleoyl-[acyl-carrier protein] => Cis-hexadec-9-enoyl-[acyl-carrier protein] (n-C16:1) + NADP+ | cytosol | 1.3.1.10 | WP_061777542.1 | -
Enoyl-[acyl-carrier-protein] reductase (NADPH) (n-C16:0) | H+ + NADPH + Trans-Hexadec-2-enoyl-[acyl-carrier protein] => NADP+ + Palmitoyl-ACP (n-C16:0ACP) | cytosol | 1.3.1.10 | WP_061777542.1 | -
Enoyl-[acyl-carrier-protein] reductase (NADPH) (n-C14:0) | H+ + NADPH + Trans-Tetradec-2-enoyl-[acyl-carrier protein] => Myristoyl-ACP (n-C14:0ACP) + NADP+ | cytosol | 2.3.1.86 | WP_061777542.1 | -
Enoyl-[acyl-carrier-protein] reductase (NADPH) (n-C12:0) | H+ + NADPH + Trans-Dodec-2-enoyl-[acyl-carrier protein] => Dodecanoyl-ACP (n-C12:0ACP) + NADP+ | cytosol | 2.3.1.86 | WP_061777542.1 | -
Enoyl-[acyl-carrier-protein] reductase (NADPH) (n-C10:0) | H+ + NADPH + Trans-Dec-2-enoyl-[acyl-carrier protein] => Decanoyl-ACP (n-C10:0ACP) + NADP+ | cytosol | 2.3.1.86 | WP_061777542.1 | -
Trans-2-decenoyl-ACP isomerase | Trans-Dec-2-enoyl-[acyl-carrier protein] <=> Cis-dec-3-enoyl-[acyl-carrier protein] (n-C10:1) | cytosol | - | - | -
3-oxoacyl-[acyl-carrier-protein] synthase (n-C12:1) | Cis-dec-3-enoyl-[acyl-carrier protein] (n-C10:1) + H+ + Malonyl-[acyl-carrier protein] => 3-oxo-cis-dodec-5-enoyl-[acyl-carrier protein] + Acyl carrier protein + CO2 | cytosol | 2.3.1.41 | WP_041095677.1 or WP_061777535.1 | -
3-oxoacyl-[acyl-carrier-protein] reductase (n-C12:1) | 3-oxo-cis-dodec-5-enoyl-[acyl-carrier protein] + H+ + NADPH => (R)-3-hydroxy-cis-dodec-5-enoyl-[acyl-carrier protein] + NADP+ | cytosol | 1.1.1.100 | WP_041095675.1 | -
3-hydroxyacyl-[acyl-carrier-protein] dehydratase (n-C12:1) | (R)-3-hydroxy-cis-dodec-5-enoyl-[acyl-carrier protein] => H2O + Trans-3-cis-5-dodecenoyl-[acyl-carrier protein] | cytosol | 4.2.1.61 | WP_041095665.1 | -
Enoyl-[acyl-carrier-protein] reductase (NADH) (n-C12:1) | H+ + NADH + Trans-3-cis-5-dodecenoyl-[acyl-carrier protein] => Cis-dodec-5-enoyl-[acyl-carrier protein] (n-C12:1) + NAD+ | cytosol | 1.3.1.9 | WP_061777542.1 | -
3-oxoacyl-[acyl-carrier-protein] synthase (n-C14:1) | Cis-dodec-5-enoyl-[acyl-carrier protein] (n-C12:1) + H+ + Malonyl-[acyl-carrier protein] => 3-oxo-cis-myristol-7-eoyl-[acyl-carrier protein] + Acyl carrier protein + CO2 | cytosol | 2.3.1.41 | WP_041095677.1 or WP_061777535.1 | -
3-oxoacyl-[acyl-carrier-protein] reductase (n-C14:1) | 3-oxo-cis-myristol-7-eoyl-[acyl-carrier protein] + H+ + NADPH => (R)-3-hydroxy-cis-myristol-7-eoyl-[acyl-carrier protein] + NADP+ | cytosol | 1.1.1.100 | WP_041095675.1 | -
3-hydroxyacyl-[acyl-carrier-protein] dehydratase (n-C14:1) | (R)-3-hydroxy-cis-myristol-7-eoyl-[acyl-carrier protein] => H2O + Trans-3-cis-7-myristoleoyl-[acyl-carrier protein] | cytosol | 4.2.1.61 | WP_041095665.1 | -
Enoyl-[acyl-carrier-protein] reductase (NADH) (n-C14:1) | H+ + NADH + Trans-3-cis-7-myristoleoyl-[acyl-carrier protein] => NAD+ + Cis-tetradec-7-enoyl-[acyl-carrier protein] (n-C14:1) | cytosol | 1.3.1.9 | WP_061777542.1 | -
Enoyl-[acyl-carrier-protein] reductase (NADPH) (n-C14:1) | H+ + NADPH + Trans-3-cis-7-myristoleoyl-[acyl-carrier protein] => NADP+ + Cis-tetradec-7-enoyl-[acyl-carrier protein] (n-C14:1) | cytosol | 1.3.1.10 | WP_061777542.1 | -
Enoyl-[acyl-carrier-protein] reductase (NADPH) (n-C12:1) | H+ + NADPH + Trans-3-cis-5-dodecenoyl-[acyl-carrier protein] => Cis-dodec-5-enoyl-[acyl-carrier protein] (n-C12:1) + NADP+ | cytosol | 1.3.1.10 | WP_061777542.1 | -
Enoyl-[acyl-carrier-protein] reductase (NADPH) (n-C8:0) | H+ + NADPH + Trans-Oct-2-enoyl-[acyl-carrier protein] => NADP+ + Octanoyl-ACP (n-C8:0ACP) | cytosol | 2.3.1.86 | WP_061777542.1 | -
Enoyl-[acyl-carrier-protein] reductase (NADPH) (n-C6:0) | H+ + NADPH + Trans-Hex-2-enoyl-[acyl-carrier protein] => Hexanoyl-ACP (n-C6:0ACP) + NADP+ | cytosol | 2.3.1.86 | WP_061777542.1 | -
Enoyl-[acyl-carrier-protein] reductase (NADPH) (n-C4:0) | But-2-enoyl-[acyl-carrier protein] + H+ + NADPH => Butyryl-ACP (n-C4:0ACP) + NADP+ | cytosol | 2.3.1.86 | WP_061777542.1 | -
D-alanine-D-alanine ligase (reversible) | 2 D-Alanine + ATP <=> ADP + D-Alanyl-D-alanine + H+ + Phosphate | cytosol | 6.3.2.4 | WP_061776812.1 | -
UDP-N-acetylmuramoyl-L-alanyl-D-glutamyl-meso-2,6-diaminopimeloyl-D-alanyl-D-alanine synthetase | D-Alanyl-D-alanine + ATP + UDP-N-acetylmuramoyl-L-alanyl-D-gamma-glutamyl-meso-2,6-diaminopimelate => ADP + H+ + Phosphate + UDP-N-acetylmuramoyl-L-alanyl-D-glutamyl-meso-2,6-diaminopimeloyl-D-alanyl-D-alanine | cytosol | 6.3.2.10 | WP_061777252.1 | -
Phospho-N-acetylmuramoyl-pentapeptide-transferase (meso-2,6-diaminopimelate) | Undecaprenyl phosphate + UDP-N-acetylmuramoyl-L-alanyl-D-glutamyl-meso-2,6-diaminopimeloyl-D-alanyl-D-alanine => Undecaprenyl-diphospho-N-acetylmuramoyl-L-alanyl-D-glutamyl-meso-2,6-diaminopimeloyl-D-alanyl-D-alanine + UMP | cytosol | 2.7.8.13 | WP_061775871.1 | -
UDP-N-acetylglucosamine-N-acetylmuramyl-(pentapeptide)pyrophosphoryl-undecaprenol N-acetylglucosamine transferase | UDP-N-acetyl-D-glucosamine + Undecaprenyl-diphospho-N-acetylmuramoyl-L-alanyl-D-glutamyl-meso-2,6-diaminopimeloyl-D-alanyl-D-alanine => H+ + Undecaprenyl-diphospho-N-acetylmuramoyl-(N-acetylglucosamine)-L-ala-D-glu-meso-2,6-diaminopimeloyl-D-ala-D-ala + UDP | cytosol | 2.4.1.227 | WP_061775873.1 | -
Fatty-acid-CoA thioesterase (hexadecanoate) | H2O + Palmitoyl-CoA (n-C16:0CoA) => CoA + H+ + Hexadecanoate (n-C16:0) | cytosol | 3.1.2.22 | WP_061776168.1 | -
Fatty-acid-CoA thioesterase (octadecenoate) | H2O + Octadecenoyl-CoA (n-C18:1CoA) => CoA + H+ + Octadecenoate (n-C18:1) | cytosol | - | - | -
Fatty-acid-CoA ligase (dodecanoate transport via vectoral Co-A coupling) | ATP [cytosol] + CoA [cytosol] + Dodecanoate (n-C12:0) [periplasm] + H+ [periplasm] => AMP [cytosol] + Dodecanoyl-CoA (n-C12:0CoA) [cytosol] + H+ [cytosol] + Diphosphate [cytosol] | several | - | - | -
Fatty-acid-CoA ligase (tetradecanoate transport via vectoral Co-A coupling) | ATP [cytosol] + CoA [cytosol] + H+ [periplasm] + Tetradecanoate (n-C14:0) [periplasm] => AMP [cytosol] + H+ [cytosol] + Diphosphate [cytosol] + Tetradecanoyl-CoA (n-C14:0CoA) [cytosol] | several | - | - | -
Fatty-acid-CoA thioesterase (tetradecanoate) | H2O + Tetradecanoyl-CoA (n-C14:0CoA) => CoA + H+ + Tetradecanoate (n-C14:0) | cytosol | 3.1.2.2 | WP_061776168.1 | -
Fatty-acid-CoA ligase (tetradecenoate transport via vectoral Co-A coupling) | ATP [cytosol] + CoA [cytosol] + H+ [periplasm] + Tetradecenoate (n-C14:1) [periplasm] => AMP [cytosol] + H+ [cytosol] + Diphosphate [cytosol] + Tetradecenoyl-CoA (n-C14:1CoA) [cytosol] | several | - | - | -
Fatty-acid-CoA thioesterase (tetradecenoate) | H2O + Tetradecenoyl-CoA (n-C14:1CoA) => CoA + H+ + Tetradecenoate (n-C14:1) | cytosol | - | - | -
Fatty-acid-CoA ligase (hexadecenoate transport via vectoral Co-A coupling) | ATP [cytosol] + CoA [cytosol] + H+ [periplasm] + Hexadecenoate (n-C16:1) [periplasm] => AMP [cytosol] + H+ [cytosol] + Hexadecenoyl-CoA (n-C16:1CoA) [cytosol] + Diphosphate [cytosol] | several | - | - | -
Fatty-acid-CoA thioesterase (hexadecenoate) | H2O + Hexadecenoyl-CoA (n-C16:1CoA) => CoA + H+ + Hexadecenoate (n-C16:1) | cytosol | - | WP_061776168.1 | -
Glucosamine-1-phosphate N-acetyltransferase | Acetyl-CoA + D-Glucosamine 1-phosphate => N-Acetyl-D-glucosamine 1-phosphate + CoA + H+ | cytosol | 2.3.1.157 | WP_061777368.1 | -
UDP-N-acetylglucosamine diphosphorylase | N-Acetyl-D-glucosamine 1-phosphate + H+ + UTP => Diphosphate + UDP-N-acetyl-D-glucosamine | cytosol | 2.7.7.23 | WP_061777368.1 | -
UDP-N-acetylglucosamine 1-carboxyvinyltransferase | Phosphoenolpyruvate + UDP-N-acetyl-D-glucosamine => Phosphate + UDP-N-acetyl-3-O-(1-carboxyvinyl)-D-glucosamine | cytosol | 2.5.1.7 | WP_061776819.1 or WP_061777379.1 | -
UDP-N-acetylenolpyruvoylglucosamine reductase | H+ + NADPH + UDP-N-acetyl-3-O-(1-carboxyvinyl)-D-glucosamine => NADP+ + UDP-N-acetylmuramate | cytosol | 1.3.1.98 | WP_061776310.1 | -
UDP-N-acetylmuramoyl-L-alanine synthetase | L-Alanine + ATP + UDP-N-acetylmuramate => ADP + H+ + Phosphate + UDP-N-acetylmuramoyl-L-alanine | cytosol | 6.3.2.8 | WP_061777078.1 | -
UDP-N-acetylmuramoyl-L-alanyl-D-glutamate synthetase | ATP + D-Glutamate + UDP-N-acetylmuramoyl-L-alanine => ADP + H+ + Phosphate + UDP-N-acetylmuramoyl-L-alanyl-D-glutamate | cytosol | 6.3.2.9 | WP_061775872.1 | -
UDP-N-acetylmuramoyl-L-alanyl-D-glutamyl-meso-2,6-diaminopimelate synthetase | Meso-2,6-Diaminoheptanedioate + ATP + UDP-N-acetylmuramoyl-L-alanyl-D-glutamate => ADP + H+ + Phosphate + UDP-N-acetylmuramoyl-L-alanyl-D-gamma-glutamyl-meso-2,6-diaminopimelate | cytosol | 6.3.2.13 | WP_061776193.1 or WP_061776835.1 | -
UTP-glucose-1-phosphate uridylyltransferase (irreversible) | D-Glucose 1-phosphate + H+ + UTP => Diphosphate + UDPglucose | cytosol | 2.7.7.9 | WP_061776267.1 | -
Glutamine-fructose-6-phosphate transaminase | D-Fructose 6-phosphate + L-Glutamine => D-Glucosamine 6-phosphate + L-Glutamate | cytosol | 2.6.1.16 | WP_061777350.1 | -
Phosphoglucosamine mutase | D-Glucosamine 1-phosphate <=> D-Glucosamine 6-phosphate | cytosol | 5.4.2.10 | WP_061777349.1 | -
Glutamate racemase | D-Glutamate <=> L-Glutamate | cytosol | 5.1.1.3 | WP_061775724.1 | -
Murein D,D-carboxypeptidase (murein5p3p) (periplasm) | H2O + Two linked disacharide pentapeptide and tripeptide murein units (uncrosslinked, middle of chain) => D-Alanine + Two linked disacharide tetrapeptide and tripeptide murein units (uncrosslinked, middle of chain) | extracellular space | 3.4.16.4 | WP_061777109.1 | -
Myo-inositol 1-phosphatase | H2O + 1D-myo-Inositol 1-phosphate => Myo-Inositol + Phosphate | cytosol | 3.1.3.25 | WP_061775911.1 | -
Murein polymerizing transglycosylase | 2 Undecaprenyl-diphospho-N-acetylmuramoyl-(N-acetylglucosamine)-L-ala-D-glu-meso-2,6-diaminopimeloyl-D-ala-D-ala => 2 H+ + Two linked disacharide pentapeptide murein units (uncrosslinked, middle of chain) + 2 Undecaprenyl diphosphate | extracellular space | - | WP_061776503.1 | -
Murein crosslinking transpeptidase 1A:(A2pm->D-ala) (periplasm) | Two linked disacharide pentapeptide murein units (uncrosslinked, middle of chain) => D-Alanine + Two disacharide linked murein units, pentapeptide crosslinked tetrapeptide (A2pm->D-ala) (middle of chain) | extracellular space | - | WP_061776503.1 | -
Murein D,D-carboxypeptidase (murein5px4p) (periplasm) | H2O + Two disacharide linked murein units, pentapeptide crosslinked tetrapeptide (A2pm->D-ala) (middle of chain) => D-Alanine + Two disacharide linked murein units, tetrapeptide corsslinked tetrapeptide (A2pm->D-ala) (middle of chain) | extracellular space | 3.4.16.4 | WP_061777109.1 | -
Murein crosslinking transpeptidase 1B:(A2pm->A2pm) (periplasm) | Two linked disacharide pentapeptide murein units (uncrosslinked, middle of chain) => D-Alanyl-D-alanine + Two disacharide linked murein units, pentapeptide corsslinked tripeptide (A2pm->A2pm) (middle of chain) | extracellular space | - | WP_061776503.1 | -
Murein D,D-carboxypeptidase (murein5p5p) (periplasm) | H2O + Two linked disacharide pentapeptide murein units (uncrosslinked, middle of chain) => D-Alanine + Two linked disacharide pentapeptide and tetrapeptide murein units (uncrosslinked, middle of chain) | extracellular space | 3.4.16.4 | WP_061777109.1 | -
Murein D,D-carboxypeptidase (murein5p4p) (periplasm) | H2O + Two linked disacharide pentapeptide and tetrapeptide murein units (uncrosslinked, middle of chain) => D-Alanine + Two linked disacharide tetrapeptide murein units (uncrosslinked, middle of chain) | extracellular space | 3.4.16.4 | WP_061777109.1 | -
Murein polymerizing transglycosylase 2 (three linked units) | Two linked disacharide pentapeptide murein units (uncrosslinked, middle of chain) + Undecaprenyl-diphospho-N-acetylmuramoyl-(N-acetylglucosamine)-L-ala-D-glu-meso-2,6-diaminopimeloyl-D-ala-D-ala => H+ + Three linked disacharide pentapeptide murein units (uncrosslinked, middle of chain) + Undecaprenyl diphosphate | extracellular space | - | WP_061776503.1 | -
Murein crosslinking transpeptidase 1A:(A2pm->D-ala) (periplasm) | Three linked disacharide pentapeptide murein units (uncrosslinked, middle of chain) => 2 D-Alanine + Three disacharide linked murein units (pentapeptide crosslinked tetrapeptide (A2pm->D-ala) tetrapeptide corsslinked tetrapeptide (A2pm->D-ala)) (middle of chain) | extracellular space | - | WP_061776503.1 | -
Murein D,D-carboxypeptidase (murein5px4px4p) (periplasm) | H2O + Three disacharide linked murein units (pentapeptide crosslinked tetrapeptide (A2pm->D-ala) tetrapeptide corsslinked tetrapeptide (A2pm->D-ala)) (middle of chain) => D-Alanine + Three disacharide linked murein units (tetrapeptide crosslinked tetrapeptide (A2pm->D-ala) & tetrapeptide corsslinked tetrapeptide (A2pm->D-ala)) (middle of chain) | extracellular space | 3.4.16.4 | WP_061777109.1 | -
Undecaprenyl-diphosphatase (periplasm) | H2O + Undecaprenyl diphosphate => H+ + Phosphate + Undecaprenyl phosphate | extracellular space | - | WP_061775718.1 | -
Undecaprenyl-diphosphatase | H2O + Undecaprenyl diphosphate => H+ + Phosphate + Undecaprenyl phosphate | cytosol | - | WP_061775718.1 | -

Subsystem: Cell Envelope Biosynthesis